A KEGG organism pathway
Organism: Staphylococcus felis (Prokaryotes > Bacteria > Bacilli > Staphylococcus)
Projected from a reference pathway through KEGG orthologs, so not all of it need apply to this organism.
Only part of this genome's gene assignments is listed here.

[Reactions]
- L-Leucine <=> 4-Methyl-2-oxopentanoate. L-Leucine + 2-Oxoglutarate <=> 4-Methyl-2-oxopentanoate + L-Glutamate (R01090, EC 2.6.1.42). Catalysed by branched-chain amino acid aminotransferase: C7J90_01875.
- 4-Methyl-2-oxopentanoate + Thiamin diphosphate => 3-Methyl-1-hydroxybutyl-ThPP. 4-Methyl-2-oxopentanoate + Thiamin diphosphate <=> 3-Methyl-1-hydroxybutyl-ThPP + CO2 (R07601, EC 1.2.4.4). Catalysed by 2-oxoisovalerate dehydrogenase E1 component subunit alpha: C7J90_09135; 2-oxoisovalerate dehydrogenase E1 component subunit beta: C7J90_09130.
- 3-Methyl-1-hydroxybutyl-ThPP + Enzyme N6-(lipoyl)lysine <=> [Dihydrolipoyllysine-residue (2-methylpropanoyl)transferase] S-(3-methylbutanoyl)dihydrolipoyllysine + Thiamin diphosphate (R07602, EC 1.2.4.4). Catalysed by 2-oxoisovalerate dehydrogenase E1 component subunit alpha: C7J90_09135; 2-oxoisovalerate dehydrogenase E1 component subunit beta: C7J90_09130.
- [Dihydrolipoyllysine-residue (2-methylpropanoyl)transferase] S-(3-methylbutanoyl)dihydrolipoyllysine => 3-Methylbutanoyl-CoA + Enzyme N6-(dihydrolipoyl)lysine. 3-Methylbutanoyl-CoA + Enzyme N6-(dihydrolipoyl)lysine <=> CoA + [Dihydrolipoyllysine-residue (2-methylpropanoyl)transferase] S-(3-methylbutanoyl)dihydrolipoyllysine (R04097, EC 2.3.1.168). Catalysed by 2-oxoisovalerate dehydrogenase E2 component (dihydrolipoyl transacylase): C7J90_09125.
- Enzyme N6-(dihydrolipoyl)lysine => Enzyme N6-(lipoyl)lysine. Enzyme N6-(dihydrolipoyl)lysine + NAD+ <=> Enzyme N6-(lipoyl)lysine + NADH + H+ (R07618, EC 1.8.1.4). Catalysed by dihydrolipoyl dehydrogenase: lpdA (C7J90_07300), lpdA (C7J90_09140).
- L-Leucine <=> 4-Methyl-2-oxopentanoate. L-Leucine + H2O + NAD+ <=> 4-Methyl-2-oxopentanoate + Ammonia + NADH + H+ (R01088, EC 1.4.1.9). Catalysed by leucine dehydrogenase: C7J90_04910.
- 3-Methyl-2-oxobutanoic acid + Thiamin diphosphate => 2-Methyl-1-hydroxypropyl-ThPP. 3-Methyl-2-oxobutanoic acid + Thiamin diphosphate <=> 2-Methyl-1-hydroxypropyl-ThPP + CO2 (R07599, EC 1.2.4.4). Catalysed by 2-oxoisovalerate dehydrogenase E1 component subunit alpha: C7J90_09135; 2-oxoisovalerate dehydrogenase E1 component subunit beta: C7J90_09130.
- 2-Methyl-1-hydroxypropyl-ThPP + Enzyme N6-(lipoyl)lysine <=> [Dihydrolipoyllysine-residue (2-methylpropanoyl)transferase] S-(2-methylpropanoyl)dihydrolipoyllysine + Thiamin diphosphate (R07600, EC 1.2.4.4). Catalysed by 2-oxoisovalerate dehydrogenase E1 component subunit alpha: C7J90_09135; 2-oxoisovalerate dehydrogenase E1 component subunit beta: C7J90_09130.
- (S)-3-Methyl-2-oxopentanoic acid + Thiamin diphosphate => 2-Methyl-1-hydroxybutyl-ThPP. (S)-3-Methyl-2-oxopentanoic acid + Thiamin diphosphate <=> 2-Methyl-1-hydroxybutyl-ThPP + CO2 (R07603, EC 1.2.4.4). Catalysed by 2-oxoisovalerate dehydrogenase E1 component subunit alpha: C7J90_09135; 2-oxoisovalerate dehydrogenase E1 component subunit beta: C7J90_09130.
- Enzyme N6-(lipoyl)lysine + 2-Methyl-1-hydroxybutyl-ThPP => [Dihydrolipoyllysine-residue (2-methylpropanoyl)transferase] S-(2-methylbutanoyl)dihydrolipoyllysine + Thiamin diphosphate. 2-Methyl-1-hydroxybutyl-ThPP + Enzyme N6-(lipoyl)lysine <=> [Dihydrolipoyllysine-residue (2-methylpropanoyl)transferase] S-(2-methylbutanoyl)dihydrolipoyllysine + Thiamin diphosphate (R07604, EC 1.2.4.4). Catalysed by 2-oxoisovalerate dehydrogenase E1 component subunit alpha: C7J90_09135; 2-oxoisovalerate dehydrogenase E1 component subunit beta: C7J90_09130.
- [Dihydrolipoyllysine-residue (2-methylpropanoyl)transferase] S-(2-methylbutanoyl)dihydrolipoyllysine => (S)-2-Methylbutanoyl-CoA + Enzyme N6-(dihydrolipoyl)lysine. (S)-2-Methylbutanoyl-CoA + Enzyme N6-(dihydrolipoyl)lysine <=> CoA + [Dihydrolipoyllysine-residue (2-methylpropanoyl)transferase] S-(2-methylbutanoyl)dihydrolipoyllysine (R03174, EC 2.3.1.168). Catalysed by 2-oxoisovalerate dehydrogenase E2 component (dihydrolipoyl transacylase): C7J90_09125.
- Acetyl-CoA <=> Acetoacetyl-CoA. 2 Acetyl-CoA <=> CoA + Acetoacetyl-CoA (R00238, EC 2.3.1.9). Catalysed by acetyl-CoA C-acetyltransferase: C7J90_05235.
- [Dihydrolipoyllysine-residue (2-methylpropanoyl)transferase] S-(2-methylpropanoyl)dihydrolipoyllysine => 2-Methylpropanoyl-CoA + Enzyme N6-(dihydrolipoyl)lysine. 2-Methylpropanoyl-CoA + Enzyme N6-(dihydrolipoyl)lysine <=> CoA + [Dihydrolipoyllysine-residue (2-methylpropanoyl)transferase] S-(2-methylpropanoyl)dihydrolipoyllysine (R02662, EC 2.3.1.168). Catalysed by 2-oxoisovalerate dehydrogenase E2 component (dihydrolipoyl transacylase): C7J90_09125.
- (S)-Methylmalonate semialdehyde => Methylmalonate. (S)-Methylmalonate semialdehyde + NAD+ + H2O <=> Methylmalonate + NADH + H+ (R03869, EC 1.2.1.3). Catalysed by aldehyde dehydrogenase (NAD+): C7J90_00285, C7J90_04995.
- Acetoacetate <=> Acetoacetyl-CoA. Succinyl-CoA + Acetoacetate <=> Succinate + Acetoacetyl-CoA (R00410, EC 2.8.3.5). Catalysed by 3-oxoacid CoA-transferase subunit A: C7J90_05240; 3-oxoacid CoA-transferase subunit B: C7J90_05245.
- L-Valine <=> 3-Methyl-2-oxobutanoic acid. L-Valine + 2-Oxoglutarate <=> 3-Methyl-2-oxobutanoic acid + L-Glutamate (R01214, EC 2.6.1.42). Catalysed by branched-chain amino acid aminotransferase: C7J90_01875.
- L-Valine <=> 3-Methyl-2-oxobutanoic acid. L-Valine + H2O + NAD+ <=> 3-Methyl-2-oxobutanoic acid + Ammonia + NADH + H+ (R01434, EC 1.4.1.9). Catalysed by leucine dehydrogenase: C7J90_04910.
- L-Isoleucine <=> (S)-3-Methyl-2-oxopentanoic acid. L-Isoleucine + 2-Oxoglutarate <=> (S)-3-Methyl-2-oxopentanoic acid + L-Glutamate (R02199, EC 2.6.1.42). Catalysed by branched-chain amino acid aminotransferase: C7J90_01875.

This pathway is Valine, leucine and isoleucine degradation - Staphylococcus felis.
KEGG pathway sfq00280
Class: Metabolism > Amino acid metabolism
